# Vesicle trafficking > Golgi-ER retrograde trafficking > protein cargo receptor activities > K/HDEL-signature cargo receptor (ERD2)

Organism: Marchantia polymorpha
Source: MapMan bin assignment (PLAZA 5.0)

Genes assigned to this bin (1):
- Mapoly0044s0129

Identifier: 22.2.2.4
Parent bin: Vesicle trafficking > Golgi-ER retrograde trafficking > protein cargo receptor activities
